Terpenoid backbone biosynthesis in Kluyvera intermedia FOSA7093
Subsystem of AGORA2 Kluyvera intermedia FOSA7093, a genome-scale metabolic model of Kluyvera intermedia FOSA7093, version 2.01. It holds 15 reactions and 9 genes.
Reactions are grouped by the subsystem they have in other AGORA2 strains.

1. 1-deoxy-D-xylulose 5-phosphate synthase (DXPS), EC 4.1.3.37
   Glyceraldehyde 3-phosphate + H+ + Pyruvate → CO2 + 1-deoxy-D-xylulose 5-phosphate  (cytoplasm)
   Genes: AB182_RS19845

2. 1-deoxy-D-xylulose reductoisomerase, reversible (DXPRIr), EC 1.1.1.267
   1-deoxy-D-xylulose 5-phosphate + H+ + NADPH ⇌ 2-C-methyl-D-erythritol 4-phosphate + NADP+  (cytoplasm)
   Genes: AB182_RS20885

3. 2-C-methyl-D-erythritol 4-phosphate cytidylyltransferase (MEPCT), EC 2.7.7.60
   2-C-methyl-D-erythritol 4-phosphate + CTP + H+ → 4-(cytidine 5-diphospho)-2-C-methyl-D-erythritol + Diphosphate  (cytoplasm)
   Genes: AB182_RS04610

4. 4-(cytidine 5-diphospho)-2-C-methyl-D-erythritol kinase (CDPMEK), EC 2.7.1.148
   4-(cytidine 5-diphospho)-2-C-methyl-D-erythritol + ATP → 2-phospho-4-(cytidine 5-diphospho)-2-C-methyl-D-erythritol + ADP + H+  (cytoplasm)
   Genes: AB182_RS13530

5. 2-C-methyl-D-erythritol 2,4-cyclodiphosphate synthase (MECDPS), EC 4.6.1.12
   2-phospho-4-(cytidine 5-diphospho)-2-C-methyl-D-erythritol → 2-C-methyl-D-erythritol 2,4-cyclodiphosphate + CMP  (cytoplasm)
   Genes: AB182_RS04615

6. 2C-methyl-D-erythritol 2,4 cyclodiphosphate dehydratase (MECDPDH2), EC 1.17.7.1
   2-C-methyl-D-erythritol 2,4-cyclodiphosphate + NADH → 1-hydroxy-2-methyl-2-(E)-butenyl 4-diphosphate + H2O + NAD+  (cytoplasm)
   Genes: AB182_RS05945

7. 1-hydroxy-2-methyl-2-(E)-butenyl 4-diphosphate reductase (dmpp) (DMPPS), EC 1.17.1.2
   1-hydroxy-2-methyl-2-(E)-butenyl 4-diphosphate + H+ + NADH → Dimethylallyl diphosphate + H2O + NAD+  (cytoplasm)
   Genes: AB182_RS21580

8. 4-hydroxy-3-methylbut-2-enyl diphosphate reductase (NADP), reversible (DMPPS2r), EC 1.17.1.2
   1-hydroxy-2-methyl-2-(E)-butenyl 4-diphosphate + H+ + NADPH ⇌ Dimethylallyl diphosphate + H2O + NADP+  (cytoplasm)
   Genes: AB182_RS21580

9. 1-hydroxy-2-methyl-2-(E)-butenyl 4-diphosphate reductase (ipdp) (IPDPS), EC 1.17.1.2
   1-hydroxy-2-methyl-2-(E)-butenyl 4-diphosphate + H+ + NADH → H2O + Isopentenyl diphosphate + NAD+  (cytoplasm)
   Genes: AB182_RS21580

10. geranylgeranyltranstransferase (GGTT), EC 2.5.1.81
   2-trans,6-trans,10-trans-geranylgeranyl diphosphate(3-) + Isopentenyl diphosphate → all-trans-Pentaprenyl diphosphate + Diphosphate  (cytoplasm)
   Genes: AB182_RS28380

11. trans-pentaprenyltranstransferase (PPTT), EC 2.5.1.90
   Isopentenyl diphosphate + all-trans-Pentaprenyl diphosphate → all-trans-Hexaprenyl diphosphate + Diphosphate  (cytoplasm)
   Genes: AB182_RS28380

12. trans-hexaprenyltranstransferase (HEXTT), EC 2.5.1.30
   all-trans-Hexaprenyl diphosphate + Isopentenyl diphosphate → all-trans-Heptaprenyl diphosphate + Diphosphate  (cytoplasm)
   Genes: AB182_RS28380

13. all-trans-Heptaprenyltransferase (HETT), EC 2.5.1.90
   all-trans-Heptaprenyl diphosphate + Isopentenyl diphosphate → all-trans-Octaprenyl diphosphate + Diphosphate  (cytoplasm)
   Genes: AB182_RS28380

14. isopentenyl-diphosphateNAD(P)+ oxidoreductase (IPDPS2), EC 1.17.1.2
   1-hydroxy-2-methyl-2-(E)-butenyl 4-diphosphate + H+ + NADPH → H2O + Isopentenyl diphosphate + NADP+  (cytoplasm)
   Genes: AB182_RS21580

15. solanesyl-diphosphate:4-hydroxybenzoate nonaprenyltransferase (SDPNPT)
   4-hydroxybenzoate + all-trans-Nonaprenyl diphosphate; solanesyl diphosphate ⇌ Nonaprenyl-4-hydroxybenzoate + Diphosphate  (cytoplasm)
   Genes: AB182_RS23430

Genes: AB182_RS13530, AB182_RS21580, AB182_RS20885, AB182_RS19845, AB182_RS28380, AB182_RS05945, AB182_RS04615, AB182_RS04610, AB182_RS23430